Organism: Rattus norvegicus (translated from human by orthology)
Evidence: text mining, prediction, high-throughput screens or automatic expansion of pathway diagrams; not curated as such by hand

Text-mined or predicted regulation:
Transcription factors without a cited paper, each regulates transcription of [this gene product]: A0A8I5ZMQ8, A6IHU9, E2f4, Egr1, Esr1, Ets1, Foxa1 [PAZAR, DoRothEA confidence D]; Kmt2a, Nr2f2, Pou2f1, Zfx [ReMap, DoRothEA confidence D]; Mitf [ARACNe-GTEx, PAZAR, DoRothEA confidence D]; Tfap2c [HOCOMOCO, PAZAR, DoRothEA confidence C]

Target: A0A8I6AQG5
Identifier: A0A8I6AQG5